L-cysteine biosynthesis in Haliaeetus albicilla

Class: Amino-acid biosynthesis. Proteins placed by automatic annotation (unreviewed entries).

Sub-pathway: L-cysteine from L-homocysteine and L-serine
Step 2 of 2: cystathionine gamma-lyase (EC 4.4.1.1); homocysteine desulfhydrase (EC 4.4.1.2). Genes: Cth (HALALB_R10229, A0A091P093)
  L,L-cystathionine + H2O = 2-oxobutanoate + L-cysteine + NH4(+) [RHEA:14005]
  L-cysteine + H2O = hydrogen sulfide + pyruvate + NH4(+) + H(+) [RHEA:24931]
  L-homocysteine + H2O = 2-oxobutanoate + hydrogen sulfide + NH4(+) + H(+) [RHEA:14501]
  L-homoserine = 2-oxobutanoate + NH4(+) [RHEA:24923]
  L-selenocystathionine + H2O = L-selenocysteine + 2-oxobutanoate + NH4(+) [RHEA:31151]
